# Inositol phosphate metabolism - Lysinibacillus capsici
KEGG pathway lcap00562
Organism: Lysinibacillus capsici (Prokaryotes > Bacteria > Bacilli > Lysinibacillus)
The steps and any description are KEGG's general ones. This genome's genes are matched to them by orthology.
Class: Metabolism > Carbohydrate metabolism

## Reactions
1D-myo-Inositol 3-phosphate => myo-Inositol. 1D-myo-Inositol 3-phosphate + H2O <=> myo-Inositol + Orthophosphate (R01187, EC 3.1.3.25). Catalysed by myo-inositol-1(or 4)-monophosphatase: ICJ70_20060.
Inositol 1-phosphate => myo-Inositol. Inositol 1-phosphate + H2O <=> myo-Inositol + Orthophosphate (R01185, EC 3.1.3.25). Catalysed by myo-inositol-1(or 4)-monophosphatase: ICJ70_20060.
3-Oxopropanoate => Acetyl-CoA. 3-Oxopropanoate + CoA + NAD+ <=> Acetyl-CoA + CO2 + NADH + H+ (R00705, EC 1.2.1.18, 1.2.1.27). Catalysed by malonate-semialdehyde dehydrogenase (acetylating) / methylmalonate-semialdehyde dehydrogenase: ICJ70_17140, ICJ70_20405, ICJ70_22090.
3-Oxopropanoate => Acetyl-CoA. 3-Oxopropanoate + CoA + NADP+ <=> Acetyl-CoA + CO2 + NADPH + H+ (R00706, EC 1.2.1.18). Catalysed by malonate-semialdehyde dehydrogenase (acetylating) / methylmalonate-semialdehyde dehydrogenase: ICJ70_17140, ICJ70_20405, ICJ70_22090.
Glycerone phosphate => D-Glyceraldehyde 3-phosphate. D-Glyceraldehyde 3-phosphate <=> Glycerone phosphate (R01015, EC 5.3.1.1). Catalysed by triosephosphate isomerase (TIM): ICJ70_05080.
myo-Inositol 4-phosphate => myo-Inositol. myo-Inositol 4-phosphate + H2O <=> myo-Inositol + Orthophosphate (R01186, EC 3.1.3.25). Catalysed by myo-inositol-1(or 4)-monophosphatase: ICJ70_20060.
